Pathway: Chloroalkane and chloroalkene degradation - Rhodococcus jostii
KEGG pathway rha00625
Organism: Rhodococcus jostii (Prokaryotes > Bacteria > Actinomycetota > Rhodococcus)
Genes are placed on KEGG's reference pathway by orthology. The organism may not use every step.
Class: Metabolism > Xenobiotics biodegradation and metabolism

[Reactions]
Formaldehyde => Formate. Formaldehyde + NAD+ + H2O <=> Formate + NADH + H+ (R00604, EC 1.2.1.46). Catalysed by glutathione-independent formaldehyde dehydrogenase: RHA1_ro03553, RHA1_ro03081.
Formaldehyde => Formate. 2 Formaldehyde + H2O <=> Formate + Methanol (R00614, EC 1.2.98.1). Catalysed by formaldehyde dismutase / methanol dehydrogenase: RHA1_ro06057.
Chloroacetaldehyde => Chloroacetic acid. Chloroacetaldehyde + NAD+ + H2O <=> Chloroacetic acid + NADH + H+ (R05286, EC 1.2.1.3). Catalysed by aldehyde dehydrogenase (NAD+): RHA1_ro10302, RHA1_ro05244, RHA1_ro04663, RHA1_ro03066, RHA1_ro07077, aldH1 (RHA1_ro08090), RHA1_ro06678, RHA1_ro00340, RHA1_ro00395, RHA1_ro00646, RHA1_ro03358, RHA1_ro05182, RHA1_ro01771.
Chloroacetic acid => Glycolate. Chloroacetic acid + H2O <=> Glycolate + Hydrochloric acid (R05287, EC 3.8.1.2). Catalysed by 2-haloacid dehalogenase: RHA1_ro00230.
trans-3-Chloro-2-propene-1-ol => trans-3-Chloroallyl aldehyde. trans-3-Chloro-2-propene-1-ol + NAD+ <=> trans-3-Chloroallyl aldehyde + NADH + H+ (R05233, EC 1.1.1.1). Catalysed by alcohol dehydrogenase: RHA1_ro00525, adh2 (RHA1_ro08965), adhB (RHA1_ro11170), adh1 (RHA1_ro00325), RHA1_ro06735, RHA1_ro02684; S-(hydroxymethyl)glutathione dehydrogenase / alcohol dehydrogenase: RHA1_ro05321, RHA1_ro01205; alcohol dehydrogenase, propanol-preferring: RHA1_ro04757, RHA1_ro02150, RHA1_ro05393.
trans-3-Chloroallyl aldehyde => trans-3-Chloroacrylic acid. trans-3-Chloroallyl aldehyde + H2O <=> trans-3-Chloroacrylic acid + 2 H+ (R05237, EC 1.2.1.3). Catalysed by aldehyde dehydrogenase (NAD+): RHA1_ro10302, RHA1_ro05244, RHA1_ro04663, RHA1_ro03066, RHA1_ro07077, aldH1, RHA1_ro06678, RHA1_ro00340, RHA1_ro00395, RHA1_ro00646, RHA1_ro03358, RHA1_ro05182, RHA1_ro01771.
cis-3-Chloro-2-propene-1-ol => cis-3-Chloroallyl aldehyde. cis-3-Chloro-2-propene-1-ol + NAD+ <=> cis-3-Chloroallyl aldehyde + NADH + H+ (R05234, EC 1.1.1.1). Catalysed by alcohol dehydrogenase: RHA1_ro00525, adh2, adhB, adh1, RHA1_ro06735, RHA1_ro02684; S-(hydroxymethyl)glutathione dehydrogenase / alcohol dehydrogenase: RHA1_ro05321, RHA1_ro01205; alcohol dehydrogenase, propanol-preferring: RHA1_ro04757, RHA1_ro02150, RHA1_ro05393.
cis-3-Chloroallyl aldehyde => cis-3-Chloroacrylic acid. cis-3-Chloroallyl aldehyde + H2O <=> cis-3-Chloroacrylic acid + 2 H+ (R05238, EC 1.2.1.3). Catalysed by aldehyde dehydrogenase (NAD+): RHA1_ro10302, RHA1_ro05244, RHA1_ro04663, RHA1_ro03066, RHA1_ro07077, aldH1, RHA1_ro06678, RHA1_ro00340, RHA1_ro00395, RHA1_ro00646, RHA1_ro03358, RHA1_ro05182, RHA1_ro01771.
